Phytoene biosynthesis in Mycobacterium attenuatum

Class: Carotenoid biosynthesis. Proteins placed by automatic annotation (unreviewed entries).

Other members. Genes: crtB (LAUMK136_04718, A0A498QGF9)
